Cytokinins 9-N-glucoside biosynthesis

Organism: Arabidopsis halleri
Source: Plant Reactome R-AHA-1119375; GO: cytokinin biosynthetic process (GO:0009691)

Inferred computationally, by protein orthology, from the curated rice pathway; names of forms and residue numbers follow that pathway's proteins.

Part of: Hormone signaling, transport, and metabolism

Steps (the source gives no order):

(1) trans-zeatin+UDP-D-glucose->trans-zeatin-9-N-glucoside+UDP
Reaction: trans-zeatin + UDP-Glc => trans-zeatin-9-N-glucoside + UDP
Takes place in: cytosol
Where:
  UDP-Glc = UDP-alpha-D-glucose(2-)
  trans-zeatin-9-N-glucoside = 9-(alpha-D-glucosyl)-trans-zeatin

(2) dihydrozeatin+UDP-D-glucose->dihydrozeatin-9-N-glucoside+UDP
Reaction: dihydrozeatin + UDP-Glc => dihydrozeatin-9-N-glucoside + UDP
Takes place in: cytosol
Where:
  dihydrozeatin-9-N-glucoside = 9-(alpha-D-glucosyl)dihydrozeatin

(3) isopentenyladenine+UDP-D-glucose->isopentenyladenine-9-N-glucoside+UDP
Reaction: isopentenyladenine + UDP-Glc => isopentenyladenine-9-N-glucoside + UDP
Takes place in: cytosol
Catalysed by: UDP glucosyltransferase, hexosyltransferase activity (EC 2.4.1)
Where:
  isopentenyladenine = N(6)-dimethylallyladenine
  isopentenyladenine-9-N-glucoside = 9-(alpha-D-glucosyl)-N(6)-isopentenyladenine
  UDP glucosyltransferase = any of Homologues of cytokinin-N-glucosyltransferase (LOC_OS07G13800.1), Homologues of UDP-glucoronosyl and UDP-glucosyl transferase domain containing protein (LOC_OS07G13770.1), g20403
  Homologues of cytokinin-N-glucosyltransferase (LOC_OS07G13800.1) = any of g20840, g12735, g18622, g12737, g12738, g18349, g12736, g20833, g11000, g12743, g10999, g11604, g10998, g05906, g11603
  Homologues of UDP-glucoronosyl and UDP-glucosyl transferase domain containing protein (LOC_OS07G13770.1) = any of g12735, g18622, g12737, g12738, g18349, g12736, g20833, g11000, g12743, g05906, g11604, g10998, g11603

(4) benzyladenine+UDP-D-glucose->benzyladenine-9-N-glucoside+UDP
Reaction: benzyladenine + UDP-Glc => benzyladenine-9-N-glucoside + UDP
Takes place in: cytosol
Where:
  benzyladenine = N-benzyladenine
  benzyladenine-9-N-glucoside = N-benzyl-9-(alpha-D-glucosyl)adenine

(5) kinetin+UDP-D-glucose->kinetin-9-N-glucoside+UDP
Reaction: kinetin + UDP-Glc => kinetin-9-N-glucoside + UDP
Takes place in: cytosol
Where:
  kinetin-9-N-glucoside = 9-(alpha-D-glucosyl)kinetin

(6) cis-zeatin+UDP-D-glucose->cis-zeatin-9-N-glucoside+UDP
Reaction: cis-zeatin + UDP-Glc => cis-zeatin-9-N-glucoside + UDP
Takes place in: cytosol
Where:
  cis-zeatin-9-N-glucoside = 9-(alpha-D-glucosyl)-cis-zeatin

Participating genes (16): g05906, g10998, g10999, g11000, g11603, g11604, g12735, g12736, g12737, g12738, g12743, g18349, g18622, g20403, g20833, g20840